Organism: Beta vulgaris
Source: MapMan bin assignment (PLAZA 5.0)

Genes assigned to this bin (1):
- EL10Ac1g01578

MapMan bin: Protein modification > lipidation > glycophosphatidylinositol (GPI) anchor addition > GPI transamidase complex > component GAA1
Identifier: 18.3.4.2.5
Parent bin: Protein modification > lipidation > glycophosphatidylinositol (GPI) anchor addition > GPI transamidase complex
